Lipid IV(A) biosynthesis in Sphingobacterium puteale

Class: Glycolipid biosynthesis. Proteins placed by automatic annotation (unreviewed entries).

Sub-pathway: lipid IV(A) from (3R)-3-hydroxytetradecanoyl-[acyl-carrier-protein] and UDP-N-acetyl-alpha-D-glucosamine
Step 2 of 6: UDP-3-O-acyl-N-acetylglucosamine deacetylase (EC 3.5.1.108); 3-hydroxyacyl-[acyl-carrier-protein] dehydratase (EC 4.2.1.59). Genes: lpxC (D7322_11425, A0A420VY84)
  a UDP-3-O-[(3R)-3-hydroxyacyl]-N-acetyl-alpha-D-glucosamine + H2O = a UDP-3-O-[(3R)-3-hydroxyacyl]-alpha-D-glucosamine + acetate [RHEA:67816]
  a (3R)-hydroxyacyl-[ACP] = a (2E)-enoyl-[ACP] + H2O [RHEA:13097]
Step 6 of 6: tetraacyldisaccharide 4'-kinase (EC 2.7.1.130). Genes: lpxK (D7322_16640, A0A420VVT9)
  a lipid A disaccharide + ATP = a lipid IVA + ADP + H(+) [RHEA:67840]
